EMBL GEMs Jeotgalibacillus malaysiensis D5: Glycolysis / Gluconeogenesis
Organism: Jeotgalibacillus malaysiensis D5
19 reactions and 32 genes.
The model file names no subsystems; reactions are grouped by the subsystem or pathway that their identifiers have in BiGG, VMH, KEGG or MetaCyc, so a group may be only a fragment of its pathway.

1. Alcohol dehydrogenase (ethanol, NADP), EC 1.1.1.1, 1.1.1.184, 1.1.1.2
   Ethanol + NADP+ <-> Acetaldehyde + H+ + NADPH  (cytosol)
   Genes: WP_039812005.1 or WP_039812756.1

2. Enolase, EC 4.2.1.11
   D-Glycerate 2-phosphate <-> H2O + Phosphoenolpyruvate  (cytosol)
   Genes: WP_039810887.1

3. Pyruvate kinase, EC 2.7.1.40
   ADP + H+ + Phosphoenolpyruvate -> ATP + Pyruvate  (cytosol)
   Genes: WP_039810333.1

4. L-lactate dehydrogenase, EC 1.1.1.27
   L-Lactate + NAD+ <-> H+ + NADH + Pyruvate  (cytosol)
   Genes: WP_039812251.1

5. Pyruvate dehydrogenase, EC 2.3.1.12
   CoA + NAD+ + Pyruvate -> Acetyl-CoA + CO2 + NADH  (cytosol)
   Genes: (WP_039808614.1 and WP_039808615.1 and WP_039808616.1) or (WP_039808613.1 and WP_039808614.1 and WP_039808615.1 and WP_039808616.1)

6. Glycine-cleavage complex, EC 1.8.1.4
   NAD+ + Dihydrolipolprotein -> H+ + NADH + Lipoylprotein  (cytosol)
   Genes: WP_039808616.1 or WP_052268644.1

7. Phosphoglycerate mutase, EC 5.4.2.12
   D-Glycerate 2-phosphate <-> 3-Phospho-D-glycerate  (cytosol)
   Genes: WP_039806626.1 or WP_039812240.1 or WP_039813255.1

8. Fructose-bisphosphate aldolase, EC 4.1.2.13
   D-Fructose 1,6-bisphosphate <-> Dihydroxyacetone phosphate + Glyceraldehyde 3-phosphate  (cytosol)
   Genes: WP_039811617.1 or WP_039812565.1

9. Triose-phosphate isomerase, EC 5.3.1.1
   Dihydroxyacetone phosphate <-> Glyceraldehyde 3-phosphate  (cytosol)
   Genes: WP_039810889.1

10. Glyceraldehyde-3-phosphate dehydrogenase, EC 1.2.1.59
   Glyceraldehyde 3-phosphate + NAD+ + Phosphate <-> 3-Phospho-D-glyceroyl phosphate + H+ + NADH  (cytosol)
   Genes: WP_039810891.1

11. Glyceraldehyde-3-phosphate dehydrogenase (NAD(P)+) (phosphorylating), EC 1.2.1.59
   3-Phospho-D-glyceroyl phosphate + H+ + NADPH -> Glyceraldehyde 3-phosphate + NADP+ + Phosphate  (cytosol)
   Genes: WP_039810298.1

12. Fructose-bisphosphatase, EC 3.1.3.11
   D-Fructose 1,6-bisphosphate + H2O -> D-Fructose 6-phosphate + Phosphate  (cytosol)
   Genes: WP_039811609.1

13. Phosphofructokinase, EC 2.7.1.11
   ATP + D-Fructose 6-phosphate -> ADP + D-Fructose 1,6-bisphosphate + H+  (cytosol)
   Genes: WP_039810335.1

14. Glucose-6-phosphate isomerase, EC 5.3.1.9
   D-Glucose 6-phosphate <-> D-Fructose 6-phosphate  (cytosol)
   Genes: WP_039810621.1 or WP_082028991.1

15. Glucose-6-phosphate phosphatase, EC 3.1.3.9
   D-Glucose 6-phosphate + H2O -> D-Glucose + Phosphate  (cytosol)
   Genes: WP_039807922.1 or WP_039811769.1 or WP_039812612.1

16. Hexokinase (D-glucose:ATP), EC 2.7.1.2
   ATP + D-Glucose -> ADP + D-Glucose 6-phosphate + H+  (cytosol)
   Genes: WP_039809686.1

17. Glycogen phosphorylase
   Glycogen + Phosphate -> D-Glucose 1-phosphate  (cytosol)
   Genes: WP_039807864.1

18. Glucose-1-phosphate adenylyltransferase, EC 2.7.7.27
   ATP + D-Glucose 1-phosphate + H+ -> ADPglucose + Diphosphate  (cytosol)
   Genes: WP_039807869.1 or WP_039807871.1 or WP_039811304.1

19. Glycogen synthase (ADPGlc), EC 2.4.1.21
   ADPglucose -> ADP + Glycogen + H+  (cytosol)
   Genes: WP_039807866.1 or WP_039809369.1